Organism: Elaeis guineensis
Source: MapMan bin assignment (PLAZA 5.0)

Genes assigned to this bin (2):
- p5.00_sc00027_p0006
- p5.00_sc01056_p0001

MapMan bin: Chromatin organisation > nucleosome remodeling > CHD chromatin remodeling activities > CHD3-type chromatin remodeling factor (PKL/PKR)
Identifier: 12.4.7.2
Parent bin: Chromatin organisation > nucleosome remodeling > CHD chromatin remodeling activities
